Organism: Rothia terrae. Proteins placed by automatic annotation (unreviewed entries).

Sub-pathway: carbamoyl phosphate from L-arginine
Step 1 of 2: arginine deiminase (EC 3.5.3.6). Genes: arcA (IDM49_08480, A0A7H2BC76)
  L-arginine + H2O = L-citrulline + NH4(+) [RHEA:19597]

Pathway: L-arginine degradation via ADI pathway (amino-acid degradation) in Rothia terrae.
